superpathway of glyoxylate cycle and fatty acid degradation

Organism: Zea mays Oh43
Source: MaizeGDB_E2P2_Oh43 E2P2 pathway table (computationally predicted pathway/genome database)

Reaction steps:
1. fumarate + H2O <=> (S)-malate (EC 4.2.1.2; FUMHYDR-RXN)
   enzyme: fumarate hydratase, encoded by Zm00039ab016680, Zm00039ab031660, Zm00039ab167750, Zm00039ab315280, Zm00039ab320780
   follows step 13
[fatty acid β-oxidation II (peroxisome)]
2. a 2,3,4-saturated fatty acid + coenzyme A + ATP => a 2,3,4-saturated fatty acyl CoA + diphosphate + AMP (EC 6.2.1; ACYLCOASYN-RXN)
   no enzyme is linked to this step in the database
3. a 2,3,4-saturated fatty acyl CoA + dioxygen => a (2E)-2-enoyl-CoA + hydrogen peroxide (EC 1.3.3.6; RXN-11026)
   enzyme: acyl-CoA oxidase, encoded by Zm00039ab083850, Zm00039ab124230, Zm00039ab139190, Zm00039ab149610, Zm00039ab169130, Zm00039ab171890, Zm00039ab265330, Zm00039ab287620, Zm00039ab335850, Zm00039ab371140, Zm00039ab384030, Zm00039ab387550
4. a (2E)-2-enoyl-CoA + H2O <=> a 2,3,4-saturated (3S)-3-hydroxyacyl-CoA (EC 4.2.1.17; ENOYL-COA-HYDRAT-RXN)
   enzyme: enoyl-CoA hydratase, encoded by Zm00039ab023390, Zm00039ab116840, Zm00039ab116890, Zm00039ab116960, Zm00039ab208100, Zm00039ab242330, Zm00039ab242350, Zm00039ab254710, Zm00039ab291440, Zm00039ab325100, Zm00039ab348070, Zm00039ab418380, Zm00039ab418390
5. a 2,3,4-saturated (3S)-3-hydroxyacyl-CoA + NAD+ <=> a 2,3,4-saturated 3-oxoacyl-CoA + NADH + H+ (EC 1.1.1.35; OHACYL-COA-DEHYDROG-RXN)
   enzyme: 3-hydroxyacyl-CoA dehydrogenase, encoded by Zm00039ab208100, Zm00039ab242330, Zm00039ab242350, Zm00039ab291440, Zm00039ab348070, Zm00039ab377540
6. a 2,3,4-saturated 3-oxoacyl-CoA + coenzyme A => a 2,3,4-saturated fatty acyl CoA + acetyl-CoA (EC 2.3.1.16; KETOACYLCOATHIOL-RXN)
   enzyme: acetyl-CoA C-acyltransferase, encoded by Zm00039ab092060, Zm00039ab094120, Zm00039ab177470, Zm00039ab227160, Zm00039ab235630, Zm00039ab242440, Zm00039ab264450, Zm00039ab352350, Zm00039ab354280
[glyoxylate cycle]
7. acetyl-CoA + H2O + oxaloacetate => citrate + coenzyme A + H+ (EC 2.3.3.3, 2.3.3.16, 2.3.3.1; CITSYN-RXN)
   enzyme: citrate (Re)-synthase, encoded by Zm00039ab210830, Zm00039ab210840, Zm00039ab241410, Zm00039ab244290
   follows step 12
8. citrate <=> cis-aconitate + H2O (EC 4.2.1.3; ACONITATEDEHYDR-RXN)
   no enzyme is linked to this step in the database
9. cis-aconitate + H2O <=> D-threo-isocitrate (EC 4.2.1.3; ACONITATEHYDR-RXN)
   no enzyme is linked to this step in the database
10. D-threo-isocitrate => glyoxylate + succinate (EC 4.1.3.1; ISOCIT-CLEAV-RXN)
   enzyme: isocitrate lyase, encoded by Zm00039ab329910
11. acetyl-CoA + H2O + glyoxylate => H+ + (S)-malate + coenzyme A (EC 2.3.3.9; MALSYN-RXN)
   enzyme: malate synthase, encoded by Zm00039ab079680
12. (S)-malate + NAD+ <=> oxaloacetate + NADH + H+ (EC 1.1.1.37; MALATE-DEH-RXN)
   enzyme: (S)-malate dehydrogenase (NAD(+), oxaloacetate-forming), encoded by Zm00039ab041920, Zm00039ab046560, Zm00039ab059580, Zm00039ab074940, Zm00039ab135030, Zm00039ab160130, Zm00039ab181810, Zm00039ab192450, Zm00039ab226670, Zm00039ab286720, Zm00039ab302450, Zm00039ab334950, Zm00039ab351700, Zm00039ab400060
13. an electron-transfer quinone + succinate [in] <=> an electron-transfer quinol + fumarate [in] (EC 1.3.5.1; RXN-14971; location: inner membrane (sensu Gram-negative Bacteria))
   enzyme: succinate dehydrogenase, encoded by Zm00039ab045530, Zm00039ab048050, Zm00039ab050160, Zm00039ab098970, Zm00039ab118750, Zm00039ab175370, Zm00039ab226110, Zm00039ab233930, Zm00039ab254740, Zm00039ab266920, Zm00039ab274190, Zm00039ab296710, Zm00039ab299480, Zm00039ab305530, Zm00039ab312080, Zm00039ab322110, Zm00039ab344960, Zm00039ab365830, Zm00039ab365970, Zm00039ab376710, Zm00039ab380840, Zm00039ab383060, Zm00039ab427040, Zm00039ab427050
   follows step 10
14. oxaloacetate + ATP <=> CO2 + phosphoenolpyruvate + ADP (EC 4.1.1.49; PEPCARBOXYKIN-RXN)
   enzyme: phosphoenolpyruvate carboxykinase (ATP), encoded by Zm00039ab011470, Zm00039ab019340, Zm00039ab026260, Zm00039ab180120, Zm00039ab205810, Zm00039ab263910, Zm00039ab406470, Zm00039ab439330
   follows step 12

Genes (92): Zm00039ab016680, Zm00039ab031660, Zm00039ab167750, Zm00039ab315280, Zm00039ab320780, Zm00039ab083850, Zm00039ab124230, Zm00039ab139190, Zm00039ab149610, Zm00039ab169130, Zm00039ab171890, Zm00039ab265330, Zm00039ab287620, Zm00039ab335850, Zm00039ab371140, Zm00039ab384030, Zm00039ab387550, Zm00039ab023390, Zm00039ab116840, Zm00039ab116890, Zm00039ab116960, Zm00039ab208100, Zm00039ab242330, Zm00039ab242350, Zm00039ab254710, Zm00039ab291440, Zm00039ab325100, Zm00039ab348070, Zm00039ab418380, Zm00039ab418390, Zm00039ab377540, Zm00039ab092060, Zm00039ab094120, Zm00039ab177470, Zm00039ab227160, Zm00039ab235630, Zm00039ab242440, Zm00039ab264450, Zm00039ab352350, Zm00039ab354280, Zm00039ab210830, Zm00039ab210840, Zm00039ab241410, Zm00039ab244290, Zm00039ab329910, Zm00039ab079680, Zm00039ab041920, Zm00039ab046560, Zm00039ab059580, Zm00039ab074940, Zm00039ab135030, Zm00039ab160130, Zm00039ab181810, Zm00039ab192450, Zm00039ab226670, Zm00039ab286720, Zm00039ab302450, Zm00039ab334950, Zm00039ab351700, Zm00039ab400060, Zm00039ab045530, Zm00039ab048050, Zm00039ab050160, Zm00039ab098970, Zm00039ab118750, Zm00039ab175370, Zm00039ab226110, Zm00039ab233930, Zm00039ab254740, Zm00039ab266920, Zm00039ab274190, Zm00039ab296710, Zm00039ab299480, Zm00039ab305530, Zm00039ab312080, Zm00039ab322110, Zm00039ab344960, Zm00039ab365830, Zm00039ab365970, Zm00039ab376710, Zm00039ab380840, Zm00039ab383060, Zm00039ab427040, Zm00039ab427050, Zm00039ab011470, Zm00039ab019340, Zm00039ab026260, Zm00039ab180120, Zm00039ab205810, Zm00039ab263910, Zm00039ab406470, Zm00039ab439330

Identifier: PWY-561
Pathway class: Generation of Precursor Metabolites and Energy
Sub-pathways: glyoxylate cycle; fatty acid β-oxidation II (peroxisome)
Linked pathways: phosphoenolpyruvate -> gluconeogenesis I
Evidence in the reference record: computational

Summary (from the reference record of this pathway):
General Information: This superpathway links the conversion of fatty acids to carbohydrates. The conversion via glyoxylate cycle has been studied primarily in oil seed plants such as castor bean, peanut, sunflower, oilseed rape and the model plant Arabidopsis thaliana where lipids rather than carbohydrates are the major seed storage reserve. In this process fatty acids are converted to soluble carbohydrates, normally sucrose, which is subsequently translocated from lipid storage cells such as seed endosperm to growing seedlings. In some oilseed plants, such as Arabidopsis, which store lipids mainly in cotyledons of embryo instead of in endosperms, the conversion of lipids to sucrose for translocation is less significant. Some evidence suggests that stored lipids are involved in respiration by filling in the TCA cycle with intermediate products of the glyoxylate cycle [PMID 11173291]. At the onset of seed germination, lipids are broken down to fatty acids in the lipid bodies. The derived fatty acids then enter the glyoxysomes, which are specialized form of peroxisomes only present temporarily during seed germination. Within the glyoxysomes, fatty acids are broken down to Acetyl-CoA through fatty acid β-oxidation II (core pathway). Acetyl-CoA then enters the glyoxylate cycle. The net result of the glyoxylate cycle is the conversion of two molecules of acetyl-CoA to one succinate molecule. Succinate is believed to diffuse out of the glyoxysome and is converted to malate in the mitochondrion by sharing some same reactions of the TCA cycle. In the cytosol, malate is further converted to oxaloacetate and enters the gluconeogenesis pathway to produce glucose and ultimately sucrose.
